Protein glycosylation in Aspergillus uvarum CBS 121591

Class: Protein modification. Proteins placed by automatic annotation (unreviewed entries).

Member: UDP-N-acetylglucosamine--dolichyl-phosphate N-acetylglucosaminephosphotransferase (EC 2.7.8.15). Genes: BO82DRAFT_386057 (A0A319BZD3)
  a di-trans,poly-cis-dolichyl phosphate + UDP-N-acetyl-alpha-D-glucosamine = an N-acetyl-alpha-D-glucosaminyl-diphospho-di-trans,poly-cis-dolichol + UMP [RHEA:13289]
Member: dolichyldiphosphatase (EC 3.6.1.43). Genes: BO82DRAFT_308938 (A0A319D2Y1)
  a di-trans,poly-cis-dolichyl diphosphate + H2O = a di-trans,poly-cis-dolichyl phosphate + phosphate + H(+) [RHEA:14385]
Member: dolichyl-phosphate-mannose--protein mannosyltransferase (EC 2.4.1.109). Genes: BO82DRAFT_189420 (A0A319C072)
  a di-trans,poly-cis-dolichyl beta-D-mannosyl phosphate + L-seryl-[protein] = 3-O-(alpha-D-mannosyl)-L-seryl-[protein] + a di-trans,poly-cis-dolichyl phosphate + H(+) [RHEA:17377]
  a di-trans,poly-cis-dolichyl beta-D-mannosyl phosphate + L-threonyl-[protein] = 3-O-(alpha-D-mannosyl)-L-threonyl-[protein] + a di-trans,poly-cis-dolichyl phosphate + H(+) [RHEA:53396]
Member: dolichyl-diphosphooligosaccharide--protein glycotransferase (EC 2.4.99.18). Genes: BO82DRAFT_357920 (A0A319C1Z4)
  a di-trans,poly-cis-dolichyl diphosphooligosaccharide + L-asparaginyl-[protein] = N(4)-(oligosaccharide-(1->4)-N-acetyl-beta-D-glucosaminyl-(1->4)-N-acetyl-beta-D-glucosaminyl)-L-asparaginyl-[protein] + a di-trans,poly-cis-dolichyl diphosphate + H(+) [RHEA:22980]
Member: GDP-Man:Man1GlcNAc2-PP-dolichol alpha-1,3-mannosyltransferase (EC 2.4.1.132); GDP-Man:Man2GlcNAc2-PP-dolichol alpha-1,6-mannosyltransferase (EC 2.4.1.257). Genes: BO82DRAFT_348280 (A0A319BT81)
  a beta-D-Man-(1->4)-beta-D-GlcNAc-(1->4)-alpha-D-GlcNAc-diphospho-di-trans,poly-cis-dolichol + GDP-alpha-D-mannose = an alpha-D-Man-(1->3)-beta-D-Man-(1->4)-beta-D-GlcNAc-(1->4)-alpha-D-GlcNAc-diphospho-di-trans,poly-cis-dolichol + GDP + H(+) [RHEA:29515]
  an alpha-D-Man-(1->3)-beta-D-Man-(1->4)-beta-D-GlcNAc-(1->4)-alpha-D-GlcNAc-diphospho-di-trans,poly-cis-dolichol + GDP-alpha-D-mannose = an alpha-D-Man-(1->3)-[alpha-D-Man-(1->6)]-beta-D-Man-(1->4)-beta-D-GlcNAc-(1->4)-alpha-D-GlcNAc-diphospho-di-trans,poly-cis-dolichol + GDP + H(+) [RHEA:29519]
Member: GDP-Man:Man3GlcNAc2-PP-dolichol alpha-1,2-mannosyltransferase (EC 2.4.1.131). Genes: BO82DRAFT_383344 (A0A319CEC8)
  an alpha-D-Man-(1->3)-[alpha-D-Man-(1->6)]-beta-D-Man-(1->4)-beta-D-GlcNAc-(1->4)-alpha-D-GlcNAc-diphospho-di-trans,poly-cis-dolichol + 2 GDP-alpha-D-mannose = an alpha-D-Man-(1->2)-alpha-D-Man-(1->2)-alpha-D-Man-(1->3)-[alpha-D-Man-(1->6)]-beta-D-Man-(1->4)-beta-D-GlcNAc-(1->4)-alpha-D-GlcNAc-diphospho-di-trans,poly-cis-dolichol + 2 GDP + 2 H(+) [RHEA:29523]
Member: dolichyl-P-Man:Man5GlcNAc2-PP-dolichol alpha-1,3-mannosyltransferase (EC 2.4.1.258). Genes: BO82DRAFT_278628 (A0A319CLC5)
  an alpha-D-Man-(1->2)-alpha-D-Man-(1->2)-alpha-D-Man-(1->3)-[alpha-D-Man-(1->6)]-beta-D-Man-(1->4)-beta-D-GlcNAc-(1->4)-alpha-D-GlcNAc-diphospho-di-trans,poly-cis-dolichol + a di-trans,poly-cis-dolichyl beta-D-mannosyl phosphate = an alpha-D-Man-(1->2)-alpha-D-Man-(1->2)-alpha-D-Man-(1->3)-[alpha-D-Man-(1->3)-alpha-D-Man-(1->6)]-beta-D-Man-(1->4)-beta-D-GlcNAc-(1->4)-alpha-D-GlcNAc-diphospho-di-trans,poly-cis-dolichol + a di-trans,poly-cis-dolichyl phosphate + H(+) [RHEA:29527]
Member: dolichyl-P-Man:Man7GlcNAc2-PP-dolichol alpha-1,6-mannosyltransferase (EC 2.4.1.260). Genes: BO82DRAFT_304724 (A0A319E066)
  an alpha-D-Man-(1->2)-alpha-D-Man-(1->2)-alpha-D-Man-(1->3)-[alpha-D-Man-(1->2)-alpha-D-Man-(1->3)-alpha-D-Man-(1->6)]-beta-D-Man-(1->4)-beta-D-GlcNAc-(1->4)-alpha-D-GlcNAc-diphospho-di-trans,poly-cis-dolichol + a di-trans,poly-cis-dolichyl beta-D-mannosyl phosphate = an alpha-D-Man-(1->2)-alpha-D-Man-(1->2)-alpha-D-Man-(1->3)-[alpha-D-Man-(1->2)-alpha-D-Man-(1->3)-[alpha-D-Man-(1->6)]-alpha-D-Man-(1->6)]-beta-D-Man-(1->4)-beta-D-GlcNAc-(1->4)-alpha-D-GlcNAc-diphospho-di-trans,poly-cis-dolichol + a di-trans,poly-cis-dolichyl phosphate + H(+) [RHEA:29535]
Member: dolichyl-P-Glc:Glc2Man9GlcNAc2-PP-dolichol alpha-1,2-glucosyltransferase (EC 2.4.1.256). Genes: BO82DRAFT_306499 (A0A319CCP9)
  an alpha-D-Glc-(1->3)-alpha-D-Glc-(1->3)-alpha-D-Man-(1->2)-alpha-D-Man-(1->2)-alpha-D-Man-(1->3)-[alpha-D-Man-(1->2)-alpha-D-Man-(1->3)-[alpha-D-Man-(1->2)-alpha-D-Man-(1->6)]-alpha-D-Man-(1->6)]-beta-D-Man-(1->4)-beta-D-GlcNAc-(1->4)-alpha-D-GlcNAc-diphospho-di-trans,poly-cis-dolichol + a di-trans,poly-cis-dolichyl beta-D-glucosyl phosphate = a alpha-D-Glc-(1->2)-alpha-D-Glc-(1->3)-alpha-D-Glc-(1->3)-alpha-D-Man-(1->2)-alpha-D-Man-(1->2)-alpha-D-Man-(1->3)-[alpha-D-Man-(1->2)-alpha-D-Man-(1->3)-[alpha-D-Man-(1->2)-alpha-D-Man-(1->6)]-alpha-D-Man-(1->6)]-beta-D-Man-(1->4)-beta-D-GlcNAc-(1->4)-alpha-D-GlcNAc-diphospho-di-trans,poly-cis-dolichol + a di-trans,poly-cis-dolichyl phosphate + H(+) [RHEA:29543]
Member: dolichyl-P-Glc:Glc1Man9GlcNAc2-PP-dolichol alpha-1,3-glucosyltransferase (EC 2.4.1.265). Genes: BO82DRAFT_326785 (A0A319CJS9)
  an alpha-D-Glc-(1->3)-alpha-D-Man-(1->2)-alpha-D-Man-(1->2)-alpha-D-Man-(1->3)-[alpha-D-Man-(1->2)-alpha-D-Man-(1->3)-[alpha-D-Man-(1->2)-alpha-D-Man-(1->6)]-alpha-D-Man-(1->6)]-beta-D-Man-(1->4)-beta-D-GlcNAc-(1->4)-alpha-D-GlcNAc-diphospho-di-trans,poly-cis-dolichol + a di-trans,poly-cis-dolichyl beta-D-glucosyl phosphate = an alpha-D-Glc-(1->3)-alpha-D-Glc-(1->3)-alpha-D-Man-(1->2)-alpha-D-Man-(1->2)-alpha-D-Man-(1->3)-[alpha-D-Man-(1->2)-alpha-D-Man-(1->3)-[alpha-D-Man-(1->2)-alpha-D-Man-(1->6)]-alpha-D-Man-(1->6)]-beta-D-Man-(1->4)-beta-D-GlcNAc-(1->4)-alpha-D-GlcNAc-diphospho-di-trans,poly-cis-dolichol + a di-trans,poly-cis-dolichyl phosphate + H(+) [RHEA:31307]
Member: ditrans,polycis-polyprenyl diphosphate synthase [(2E,6E)-farnesyl diphosphate specific] (EC 2.5.1.87). Genes: BO82DRAFT_430024 (A0A319D9R9)
  n isopentenyl diphosphate + (2E,6E)-farnesyl diphosphate = a di-trans,poly-cis-polyprenyl diphosphate + n diphosphate [RHEA:53008]
Member: dolichyl-phosphate-mannose--protein mannosyltransferase (EC 2.4.1.109). Genes: BO82DRAFT_172021 (A0A319C1Y6), BO82DRAFT_355233 (A0A319CYS7)
  a di-trans,poly-cis-dolichyl beta-D-mannosyl phosphate + L-threonyl-[protein] = 3-O-(alpha-D-mannosyl)-L-threonyl-[protein] + a di-trans,poly-cis-dolichyl phosphate + H(+) [RHEA:53396]
  a di-trans,poly-cis-dolichyl beta-D-mannosyl phosphate + L-seryl-[protein] = 3-O-(alpha-D-mannosyl)-L-seryl-[protein] + a di-trans,poly-cis-dolichyl phosphate + H(+) [RHEA:17377]
Member: mannosyl-oligosaccharide 1,2-alpha-mannosidase (EC 3.2.1.113). Genes: BO82DRAFT_331612 (A0A319CEM6), BO82DRAFT_73731 (A0A319CFE6)
  N(4)-(alpha-D-Man-(1->2)-alpha-D-Man-(1->2)-alpha-D-Man-(1->3)-[alpha-D-Man-(1->2)-alpha-D-Man-(1->3)-[alpha-D-Man-(1->2)-alpha-D-Man-(1->6)]-alpha-D-Man-(1->6)]-beta-D-Man-(1->4)-beta-D-GlcNAc-(1->4)-beta-D-GlcNAc)-L-asparaginyl-[protein] (N-glucan mannose isomer 9A1,2,3B1,2,3) + 4 H2O = N(4)-(alpha-D-Man-(1->3)-[alpha-D-Man-(1->3)-[alpha-D-Man-(1->6)]-alpha-D-Man-(1->6)]-beta-D-Man-(1->4)-beta-D-GlcNAc-(1->4)-beta-D-GlcNAc)-L-asparaginyl-[protein] (N-glucan mannose isomer 5A1,2) + 4 beta-D-mannose [RHEA:56008]
  N(4)-(alpha-D-Man-(1->2)-alpha-D-Man-(1->2)-alpha-D-Man-(1->3)-[alpha-D-Man-(1->3)-[alpha-D-Man-(1->2)-alpha-D-Man-(1->6)]-alpha-D-Man-(1->6)]-beta-D-Man-(1->4)-beta-D-GlcNAc-(1->4)-beta-D-GlcNAc)-L-asparaginyl-[protein] (N-glucan mannose isomer 8A1,2,3B1,3) + 3 H2O = N(4)-(alpha-D-Man-(1->3)-[alpha-D-Man-(1->3)-[alpha-D-Man-(1->6)]-alpha-D-Man-(1->6)]-beta-D-Man-(1->4)-beta-D-GlcNAc-(1->4)-beta-D-GlcNAc)-L-asparaginyl-[protein] (N-glucan mannose isomer 5A1,2) + 3 beta-D-mannose [RHEA:56028]
Member: polyprenal reductase (EC 1.3.1.94). Genes: BO82DRAFT_419128 (A0A319CWJ1)
  a di-trans,poly-cis-dolichal + NADP(+) = a di-trans,poly-cis-polyprenal + NADPH + H(+) [RHEA:80727]
Other members. Genes: BO82DRAFT_321603 (A0A319BVT7), BO82DRAFT_393101 (A0A319C8A2), BO82DRAFT_330629 (A0A319CE67), BO82DRAFT_351719 (A0A319CGZ5), BO82DRAFT_332656 (A0A319CH76), BO82DRAFT_357379 (A0A319CIF1), BO82DRAFT_285626 (A0A319CQ15), BO82DRAFT_325327 (A0A319CRV5), BO82DRAFT_126035 (A0A319CVV2), BO82DRAFT_355932 (A0A319CWF7), BO82DRAFT_277858 (A0A319CZF6), BO82DRAFT_354674 (A0A319D0P2)
